Polypeptide chain elongation in Schizophyllum amplum

Class: Protein biosynthesis. Proteins placed by automatic annotation (unreviewed entries).

Member. Genes: BD626DRAFT_506574 (A0A550C4V3)
  ATP + H2O = ADP + phosphate + H(+) [RHEA:13065]
Other members. Genes: MEF1 (BD626DRAFT_396324, A0A550CP06)
